A KEGG organism pathway
Organism: Flagellimonas aurea (Prokaryotes > Bacteria > Bacteroidota > Flagellimonas)
Projected from a reference pathway through KEGG orthologs, so not all of it need apply to this organism.
Only part of this genome's gene assignments is listed here.

Reactions:
- L-Glutamate => L-Glutamyl 5-phosphate. ATP + L-Glutamate <=> ADP + L-Glutamyl 5-phosphate (R00239, EC 2.7.2.11). Catalysed by glutamate 5-kinase: proB (ABWH94_01750).

This pathway is Carbapenem biosynthesis - Flagellimonas aurea.
KEGG pathway faw00332
Class: Metabolism > Biosynthesis of other secondary metabolites

Carbapenems are broad-spectrum beta-lactam antibiotics, which are often considered as the antibiotics of last resort. A naturally occurring carbapenem, thienamycin, was first discovered in Streptomyces cattleya. This diagram shows how a simple carbapenem, carbapenem-3-carboxylate, is synthesized from malonyl-CoA and pyrroline-5-carboxylate. For structurally complex carbapenems, such as thienamycin, olivanic acid, epi-thienamycin and carbapenems of the OA-6129 group, uncertainty remains about the mechanism and timing for the inversion of the C-5 carbapenam bridgehead, the desaturation of the C-2/C-3 bond and the attachment of the C-2 and C-6 side chains.
